# Cell cycle organisation > organelle division

Organism: Actinidia chinensis
Source: MapMan bin assignment (PLAZA 5.0)

Cell cycle organisation > organelle division > plastid division (39):
Actinidia34193 Actinidia02000 Actinidia02670 Actinidia02248 Actinidia31839 Actinidia31956 Actinidia04353 Actinidia34157 Actinidia31273 Actinidia35215 Actinidia08577 Actinidia03156 Actinidia11539 Actinidia37979 Actinidia12418 Actinidia14567 Actinidia10755 Actinidia07247 Actinidia18798 Actinidia17068 Actinidia33237 Actinidia29797 Actinidia17252 Actinidia34190 Actinidia07929
Actinidia04428 Actinidia00491 Actinidia15518 Actinidia09139 Actinidia19927 Actinidia19520 Actinidia08623 Actinidia00750 Actinidia27915 Actinidia36321 Actinidia20194 Actinidia35373 Actinidia37475 Actinidia24214

Cell cycle organisation > organelle division > mitochondrion and peroxisome division (21):
Actinidia00311, Actinidia00312, Actinidia02400, Actinidia04469, Actinidia06953, Actinidia07255, Actinidia09273, Actinidia09274, Actinidia11204, Actinidia12723, Actinidia14142, Actinidia15304, Actinidia16368, Actinidia24226, Actinidia25377, Actinidia31259, Actinidia32516, Actinidia32924, Actinidia33440, Actinidia39172, Actinidia40079

Identifier: 13.6
Parent bin: Cell cycle organisation
Child terms with annotated genes: Cell cycle organisation > organelle division > plastid division (39); Cell cycle organisation > organelle division > mitochondrion and peroxisome division (21)
